Phosphatidylglycerol biosynthesis in Rotaria socialis

Class: Phospholipid metabolism. Proteins placed by automatic annotation (unreviewed entries).

Sub-pathway: phosphatidylglycerol from CDP-diacylglycerol
Step 1 of 2: CDP-diacylglycerol--glycerol-3-phosphate 1-phosphatidyltransferase (EC 2.7.8.5). Genes: UJA718_LOCUS12038 (A0A818MQM6)
  a CDP-1,2-diacyl-sn-glycerol + sn-glycerol 3-phosphate = a 1,2-diacyl-sn-glycero-3-phospho-(1'-sn-glycero-3'-phosphate) + CMP + H(+) [RHEA:12593]
